Salicylate biosynthesis

Organism: Cajanus cajan
Source: Plant Reactome R-CCA-1119261; GO: salicylic acid biosynthetic process (GO:0009697)

Inferred computationally, by protein orthology, from the curated rice pathway; names of forms and residue numbers follow that pathway's proteins.

Part of: Secondary metabolism

Steps (the source gives no order):

Step 1: isochorismate synthase, plastid stroma
Equation: CRSM → isochorismate
Compartment: plastid stroma
Catalysed by: C.cajan_16952, isochorismate synthase activity (EC 5.4.4.2)
Where:
  CRSM = chorismic acid
  isochorismate = isochorismic acid

Step 2: Phenylalanine ammonia-lyase
Equation: L-Phe → NH3 + trans-cinnamate
Compartment: cytosol
Catalysed by: Homologues of phenylalanine ammonia-lyase (LOC_OS04G43760.1), phenylalanine ammonia-lyase activity (EC 4.3.1.24)
Where:
  L-Phe = L-phenylalanine zwitterion
  trans-cinnamate = trans-cinnamic acid
  Homologues of phenylalanine ammonia-lyase (LOC_OS04G43760.1) = any of C.cajan_12910, C.cajan_24714, C.cajan_48183, C.cajan_09840
Follows, from another pathway: aromatic amino acid transferase (in Phenylalanine biosynthesis I)

Participating genes (5): C.cajan_09840, C.cajan_12910, C.cajan_16952, C.cajan_24714, C.cajan_48183